Clusters of the STRING functional association network
Organism: Nicotiana tabacum

Mostly uncharacterized, incl. Rft protein, and Cohesin subunit Scc3/SA: LOC107761151, LOC107762100, LOC107763333, LOC107763547, LOC107764663, LOC107768230, LOC107770041, LOC107771150, LOC107772514, LOC107774056, LOC107775910, LOC107777852, LOC107781298, LOC107785339, LOC107785455, LOC107786132, LOC107787291, LOC107788843, LOC107790753, LOC107791388, LOC107791313, LOC107791509, LOC107793208, LOC107796619, LOC107797160, LOC107797500, LOC107797904, LOC107801041, LOC107801093, LOC107801534, LOC107802128, LOC107804902, LOC107805602, LOC107805993, LOC107806955, LOC107808092, LOC107808286, LOC107808350, LOC107808615, LOC107809395, LOC107811530, LOC107813284, LOC107813746, LOC107816199, LOC107816669, LOC107819040, LOC107819606, LOC107821933, LOC107824257, LOC107824534, LOC107830301, LOC107832453
Mostly uncharacterized, incl. Cohesin subunit Scc3/SA, and Endosome to lysosome transport: LOC107762100, LOC107763333, LOC107763547, LOC107770041, LOC107771150, LOC107772514, LOC107774056, LOC107775910, LOC107777852, LOC107781298, LOC107785339, LOC107785455, LOC107786132, LOC107787291, LOC107790753, LOC107791388, LOC107791313, LOC107791509, LOC107793208, LOC107796619, LOC107797500, LOC107797904, LOC107801041, LOC107801093, LOC107802128, LOC107804902, LOC107805602, LOC107805993, LOC107806955, LOC107808092, LOC107808286, LOC107808350, LOC107808615, LOC107809395, LOC107811530, LOC107813284, LOC107813746, LOC107816669, LOC107819040, LOC107819606, LOC107821933, LOC107824257, LOC107830301, LOC107832453
Mostly uncharacterized, incl. Cohesin subunit Scc3/SA, and Endosome to lysosome transport: LOC107762100, LOC107763333, LOC107771150, LOC107772514, LOC107774056, LOC107777852, LOC107781298, LOC107785455, LOC107786132, LOC107787291, LOC107790753, LOC107791388, LOC107791313, LOC107791509, LOC107797500, LOC107797904, LOC107801041, LOC107801093, LOC107802128, LOC107805602, LOC107805993, LOC107808092, LOC107808286, LOC107808615, LOC107809395, LOC107811530, LOC107813284, LOC107813746, LOC107819040, LOC107819606, LOC107821933, LOC107830301, LOC107832453
Mixed, incl. Cohesin subunit Scc3/SA, and Snapin: LOC107762100, LOC107763333, LOC107771150, LOC107772514, LOC107774056, LOC107777852, LOC107785455, LOC107787291, LOC107790753, LOC107791313, LOC107797500, LOC107802128, LOC107808092, LOC107809395, LOC107811530, LOC107813746, LOC107819040, LOC107821933, LOC107830301, LOC107832453
Mixed, incl. Snapin, and VMA21-like domain: LOC107762100, LOC107763333, LOC107772514, LOC107774056, LOC107777852, LOC107785455, LOC107790753, LOC107791313, LOC107797500, LOC107808092, LOC107811530, LOC107819040, LOC107821933, LOC107830301, LOC107832453
ATP-dependent Clp protease proteolytic subunit, and C-terminal, D2-small domain, of ClpB protein: LOC107771859, clpP, LOC107760634, LOC107763130, LOC107765360, LOC107766615, LOC107769993, LOC107770396, LOC107770894, LOC107771248, LOC107773337, LOC107774412, LOC107774235, LOC107777151, LOC107777950, LOC107778731, LOC107780626, LOC107782431, LOC107782632, LOC107785710, LOC107786689, LOC107790385, LOC107794723, LOC107794973, LOC107801881, LOC107803307, LOC107804028, LOC107806708, LOC107808620, LOC107809674, LOC107809867, LOC107811365, LOC107818085, LOC107818763, LOC107820143, LOC107827580, LOC107829685, LOC107831176, LOC107831804
Mixed, incl. VMA21-like domain, and LITAF domain containing protein: LOC107763333, LOC107777852, LOC107790753, LOC107808092, LOC107821933
Mixed, incl. VMA21-like domain, and Vps5 C terminal like: LOC107762100, LOC107772514, LOC107774056, LOC107797500, LOC107819040, LOC107832453
Cohesin subunit Scc3/SA, and Ribonuclease H2 subunit B: LOC107771150, LOC107787291, LOC107802128, LOC107809395, LOC107813746
ATP-dependent Clp protease proteolytic subunit, and Clp protease, ATP-binding subunit ClpX: LOC107771859, clpP, LOC107760634, LOC107763130, LOC107765360, LOC107766615, LOC107769993, LOC107770396, LOC107770894, LOC107771248, LOC107773337, LOC107774235, LOC107777151, LOC107777950, LOC107782431, LOC107782632, LOC107785710, LOC107790385, LOC107794723, LOC107794973, LOC107801881, LOC107803307, LOC107806708, LOC107808620, LOC107809867, LOC107811365, LOC107818085, LOC107818763, LOC107820143, LOC107827580, LOC107831176, LOC107831804
Mixed, incl. Rubredoxin domain, and Protein of unknown function DUF1997: LOC107781298, LOC107786132, LOC107791388, LOC107791509, LOC107797904, LOC107801041, LOC107801093, LOC107805602, LOC107805993, LOC107808286, LOC107808615, LOC107813284, LOC107819606
Mixed, incl. Protein of unknown function DUF1997, and Acylamino-acid-releasing enzyme, N-terminal domain: LOC107781298, LOC107791509, LOC107797904, LOC107801041, LOC107805993, LOC107808615, LOC107813284
Rubredoxin domain, and Potassium ion transmembrane transporter activity: LOC107786132, LOC107791388, LOC107801093, LOC107805602, LOC107808286, LOC107819606
ATP-dependent Clp protease proteolytic subunit: LOC107771859, clpP, LOC107760634, LOC107763130, LOC107765360, LOC107766615, LOC107769993, LOC107770894, LOC107771248, LOC107773337, LOC107774235, LOC107777151, LOC107777950, LOC107782632, LOC107785710, LOC107790385, LOC107794973, LOC107801881, LOC107808620, LOC107809867, LOC107811365, LOC107818763, LOC107820143, LOC107827580, LOC107831176, LOC107831804
Lipid transport: LOC107763547, LOC107770041, LOC107804902, LOC107808350, LOC107816669
Rft protein, and Protein PALE CRESS: LOC107764663, LOC107768230, LOC107788843, LOC107797160, LOC107816199, LOC107824534
ATP-dependent Clp protease proteolytic subunit: LOC107771859, clpP, LOC107760634, LOC107763130, LOC107765360, LOC107766615, LOC107771248, LOC107774235, LOC107777151, LOC107777950, LOC107782632, LOC107785710, LOC107790385, LOC107808620, LOC107809867, LOC107818763, LOC107820143, LOC107827580, LOC107831176, LOC107831804
Mixed, incl. Morc, S5 domain 2-like, and GTPase GIMA/IAN/Toc: LOC107762172, LOC107762783, LOC107765507, LOC107770346, LOC107771076, LOC107771932, LOC107779655, LOC107780375, LOC107780708, LOC107784162, LOC107786611, LOC107787985, LOC107796727, LOC107797949, LOC107801997, LOC107801996, LOC107804133, LOC107805192, LOC107807400, LOC107807518, LOC107811490, LOC107816758, LOC107821648, LOC107823595, LOC107823999, LOC107824212, LOC107824123, LOC107826341, LOC107827901, LOC107830374, LOC107832564
Mixed, incl. GTPase GIMA/IAN/Toc, and Morc, S5 domain 2-like: LOC107762172, LOC107762783, LOC107765507, LOC107771076, LOC107779655, LOC107780375, LOC107780708, LOC107786611, LOC107787985, LOC107796727, LOC107797949, LOC107801997, LOC107801996, LOC107805192, LOC107807400, LOC107807518, LOC107811490, LOC107816758, LOC107821648, LOC107823595, LOC107823999, LOC107824123, LOC107826341, LOC107827901, LOC107832564
Mixed, incl. GTPase GIMA/IAN/Toc, and 5-adenylylsulfate reductase-like 5/7: LOC107762172, LOC107765507, LOC107780375, LOC107780708, LOC107796727, LOC107797949, LOC107801997, LOC107801996, LOC107807400, LOC107811490, LOC107823595, LOC107832564
GTPase GIMA/IAN/Toc, and Plant galacturonosyltransferase GAUT: LOC107762172, LOC107780375, LOC107801997, LOC107807400, LOC107811490, LOC107832564
ATP-dependent Clp protease proteolytic subunit: clpP, LOC107760634, LOC107765360, LOC107766615, LOC107771248, LOC107774235, LOC107777950, LOC107782632, LOC107785710, LOC107790385, LOC107808620, LOC107818763, LOC107827580, LOC107831176, LOC107831804
Mixed, incl. Morc, S5 domain 2-like, and Hsp70-interacting protein, N-terminal: LOC107762783, LOC107771076, LOC107779655, LOC107787985, LOC107805192, LOC107807518, LOC107816758, LOC107821648, LOC107823999, LOC107826341, LOC107827901
Morc, S5 domain 2-like, and Hsp70-interacting protein, N-terminal: LOC107762783, LOC107771076, LOC107807518, LOC107823999, LOC107827901
ATP-dependent Clp protease proteolytic subunit: clpP, LOC107771248, LOC107774235, LOC107808620, LOC107831804
Morc, S5 domain 2-like, and Pat1-like: LOC107770346, LOC107771932, LOC107804133, LOC107824212, LOC107830374
Endoplasmic reticulum localization, and Oxysterol-binding protein: LOC107759328, LOC107760661, LOC107761381, LOC107762211, LOC107766713, LOC107768322, LOC107768083, LOC107768702, LOC107770471, LOC107774019, LOC107774560, LOC107774801, LOC107778181, LOC107780038, LOC107780546, LOC107782059, LOC107782406, LOC107782276, LOC107783717, LOC107784034, LOC107787792, LOC107787842, LOC107788858, LOC107790217, LOC107792215, LOC107793181, LOC107794182, LOC107794447, LOC107797413, LOC107798287, LOC107798386, LOC107800536, LOC107800849, LOC107800837, LOC107802309, LOC107803530, LOC107808175, LOC107808742, LOC107810434, LOC107813442, LOC107813616, LOC107815934, LOC107816402, LOC107816513, LOC107818113, LOC107818434, LOC107823237, LOC107825464, LOC107826916, LOC107830012, LOC107831739
Endoplasmic reticulum localization, and Oxysterol-binding protein: LOC107759328, LOC107760661, LOC107761381, LOC107762211, LOC107766713, LOC107768322, LOC107768083, LOC107768702, LOC107770471, LOC107774019, LOC107774560, LOC107780038, LOC107780546, LOC107782406, LOC107782276, LOC107783717, LOC107784034, LOC107787792, LOC107787842, LOC107790217, LOC107792215, LOC107793181, LOC107794182, LOC107794447, LOC107797413, LOC107798287, LOC107798386, LOC107800536, LOC107800849, LOC107802309, LOC107803530, LOC107808175, LOC107808742, LOC107810434, LOC107813442, LOC107813616, LOC107815934, LOC107816402, LOC107816513, LOC107818113, LOC107818434, LOC107823237, LOC107825464, LOC107830012, LOC107831739
Endoplasmic reticulum localization, and Oxysterol-binding protein: LOC107759328, LOC107760661, LOC107761381, LOC107766713, LOC107768322, LOC107768702, LOC107774019, LOC107774560, LOC107780038, LOC107780546, LOC107782406, LOC107783717, LOC107784034, LOC107787842, LOC107790217, LOC107792215, LOC107794182, LOC107794447, LOC107797413, LOC107798287, LOC107798386, LOC107800536, LOC107800849, LOC107802309, LOC107803530, LOC107808175, LOC107808742, LOC107810434, LOC107813442, LOC107813616, LOC107815934, LOC107816402, LOC107816513, LOC107818113, LOC107818434, LOC107823237, LOC107825464, LOC107830012
Oxysterol-binding protein, and Endoplasmic reticulum localization: LOC107759328, LOC107760661, LOC107761381, LOC107766713, LOC107768322, LOC107768702, LOC107774019, LOC107774560, LOC107780038, LOC107780546, LOC107782406, LOC107784034, LOC107787842, LOC107790217, LOC107792215, LOC107794447, LOC107797413, LOC107798287, LOC107798386, LOC107800536, LOC107800849, LOC107802309, LOC107803530, LOC107808175, LOC107808742, LOC107810434, LOC107813442, LOC107813616, LOC107816402, LOC107816513, LOC107818434, LOC107830012
Oxysterol-binding protein, and Endoplasmic reticulum localization: LOC107760661, LOC107761381, LOC107766713, LOC107768322, LOC107768702, LOC107774019, LOC107774560, LOC107780546, LOC107784034, LOC107787842, LOC107792215, LOC107794447, LOC107797413, LOC107798287, LOC107798386, LOC107800536, LOC107800849, LOC107802309, LOC107803530, LOC107808175, LOC107813442, LOC107813616, LOC107816402, LOC107830012
Oxysterol-binding protein, conserved site, and Endoplasmic reticulum localization: LOC107760661, LOC107766713, LOC107768322, LOC107774019, LOC107780546, LOC107794447, LOC107802309, LOC107808175
Oxysterol-binding protein, and Endoplasmic reticulum localization: LOC107768702, LOC107784034, LOC107787842, LOC107797413, LOC107798287, LOC107798386, LOC107800536, LOC107813442, LOC107813616, LOC107830012
Oxysterol-binding protein, and NAD+ nucleosidase activity: LOC107797413, LOC107798386, LOC107800536, LOC107813442, LOC107830012
Bap31/Bap29 transmembrane region, and MSP (Major sperm protein) domain: LOC107759328, LOC107782406, LOC107790217, LOC107810434, LOC107816513, LOC107818434
Autophagy-related protein 16, and Endoplasmic reticulum localization: LOC107768083, LOC107782276, LOC107787792, LOC107793181, LOC107831739
Mixed, incl. Negative regulation of plant-type hypersensitive response, and GTP-dependent protein binding: LOC107759691, LOC107771769, LOC107784791, LOC107801363, LOC107807163, LOC107809547, LOC107810139, LOC107810745, LOC107826115, LOC107828819
Negative regulation of plant-type hypersensitive response, and GTP-dependent protein binding: LOC107771769, LOC107784791, LOC107810139, LOC107826115, LOC107828819
ATP-dependent Clp protease proteolytic subunit: LOC107760634, LOC107765360, LOC107766615, LOC107782632, LOC107790385, LOC107827580, LOC107831176
Mixed, incl. Phagocytic vesicle, and Auxin responsive protein: LOC107759324, LOC107762470, LOC107766287, LOC107777695, LOC107796979, LOC107798185, LOC107799318, LOC107818691, LOC107818689, LOC107823920
